Pathway: Arginine and proline metabolism - Gavialis gangeticus (Gharial)
KEGG pathway ggn00330
Organism: Gavialis gangeticus (Gharial) (Eukaryotes > Animals > Reptiles > Crocodylia)
The steps and any description are KEGG's general ones. This genome's genes are matched to them by orthology.
Class: Metabolism > Amino acid metabolism

Creatine pathway (module M00047, complete in this genome)
1. L-Arginine <=> Guanidinoacetate. L-Arginine + Glycine <=> L-Ornithine + Guanidinoacetate (R00565, EC 2.1.4.1). Catalysed by glycine amidinotransferase: GATM (109288565).
2. Guanidinoacetate => Creatine. S-Adenosyl-L-methionine + Guanidinoacetate <=> S-Adenosyl-L-homocysteine + Creatine (R01883, EC 2.1.1.2). Catalysed by guanidinoacetate N-methyltransferase: GAMT (109294948).
3. Creatine => Phosphocreatine. ATP + Creatine <=> ADP + Phosphocreatine (R01881, EC 2.7.3.2). Catalysed by creatine kinase: CKMT2 (109297277), CKB (109298423).
4. Phosphocreatine => Creatinine. Phosphocreatine <=> Creatinine + Orthophosphate (R07420). Non-enzymatic.

Polyamine biosynthesis, arginine => ornithine => putrescine (module M00134, complete in this genome)
1. L-Arginine => L-Ornithine. L-Arginine + H2O <=> L-Ornithine + Urea (R00551, EC 3.5.3.1). Catalysed by arginase: ARG2 (109298865), ARG1 (109299769).
2. L-Ornithine => Putrescine. L-Ornithine <=> Putrescine + CO2 (R00670, EC 4.1.1.17). Catalysed by ornithine decarboxylase: AZIN2 (109294096), ODC1 (109300157).

GABA biosynthesis, eukaryotes, putrescine => GABA (module M00135, complete in this genome)
1. Putrescine => N-Acetylputrescine. Reaction R01156. No gene is listed for this step.
2. N-Acetylputrescine => N4-Acetylaminobutanal. N-Acetylputrescine + H2O + Oxygen <=> N4-Acetylaminobutanal + Ammonia + Hydrogen peroxide (R04025, EC 1.4.3.4). Catalysed by monoamine oxidase: 109302916, 109302955.
3. N4-Acetylaminobutanal => 4-Acetamidobutanoate. N4-Acetylaminobutanal + NAD+ + H2O <=> 4-Acetamidobutanoate + NADH + H+ (R05050, EC 1.2.1.3). Catalysed by aldehyde dehydrogenase (NAD+): ALDH2 (109290562), ALDH3A2 (109293320); aldehyde dehydrogenase family 9 member A1: ALDH9A1 (109305349); aldehyde dehydrogenase family 7 member A1: ALDH7A1 (109297204).
4. 4-Acetamidobutanoate => 4-Aminobutanoate. Reaction R01987. No gene is listed for this step.

Proline metabolism (module M00972, partly present)
1. L-Ornithine <=> L-Glutamate 5-semialdehyde. L-Ornithine + 2-Oxoglutarate <=> L-Glutamate 5-semialdehyde + L-Glutamate (R00667, EC 2.6.1.13). Catalysed by ornithine--oxo-acid transaminase: OAT (109287694).
2. L-Glutamate 5-semialdehyde <=> (S)-1-Pyrroline-5-carboxylate. L-Glutamate 5-semialdehyde <=> (S)-1-Pyrroline-5-carboxylate + H2O (R03314). Non-enzymatic.
3. (S)-1-Pyrroline-5-carboxylate <=> L-Proline. L-Proline + NAD+ <=> (S)-1-Pyrroline-5-carboxylate + NADH + H+ (R01248, EC 1.5.1.2). Catalysed by pyrroline-5-carboxylate reductase: PYCR3 (109299161). Alternatively: L-Proline + NADP+ <=> (S)-1-Pyrroline-5-carboxylate + NADPH + H+ (R01251, EC 1.5.1.2). Catalysed by pyrroline-5-carboxylate reductase: PYCR3.
4. L-Proline => (S)-1-Pyrroline-5-carboxylate. Reaction R01253. No gene is listed for this step.

Polyamine biosynthesis, arginine => agmatine => putrescine => spermidine (module M00133, partly present)
1. L-Arginine => Agmatine. Reaction R00566. No gene is listed for this step.
2. Agmatine => Putrescine. Reaction R01157. No gene is listed for this step.
3. New starting compound: S-Adenosyl-L-methionine => S-Adenosylmethioninamine. S-Adenosyl-L-methionine + H+ <=> S-Adenosylmethioninamine + CO2 (R00178, EC 4.1.1.50). Catalysed by S-adenosylmethionine decarboxylase: AMD1 (109299603).
4. S-Adenosylmethioninamine + Putrescine => Spermidine. S-Adenosylmethioninamine + Putrescine <=> 5'-Methylthioadenosine + Spermidine (R01920, EC 2.5.1.16). Catalysed by spermidine synthase: SRM (109293549).

Further reactions
  L-Glutamate 5-semialdehyde => L-Glutamate. L-Glutamate 5-semialdehyde + NADP+ + H2O <=> L-Glutamate + NADPH + H+ (R13148, EC 1.2.1.88). Catalysed by 1-pyrroline-5-carboxylate dehydrogenase: ALDH4A1 (109293817).
  L-Arginine => N(omega)-Hydroxyarginine. L-Arginine + Oxygen + NADPH + H+ <=> N(omega)-Hydroxyarginine + NADP+ + H2O (R00558, EC 1.14.13.39). Catalysed by nitric-oxide synthase, brain: NOS1 (109290264); nitric-oxide synthase, inducible: NOS2 (109293229).
  N(omega)-Hydroxyarginine => Nitric oxide. NADPH + 2 N(omega)-Hydroxyarginine + 2 Oxygen + H+ <=> NADP+ + 2 Nitric oxide + 2 L-Citrulline + 2 H2O (R00111, EC 1.14.13.39). Catalysed by nitric-oxide synthase, brain: NOS1; nitric-oxide synthase, inducible: NOS2.
  4-Guanidinobutanoate <=> 4-Aminobutanoate. 4-Guanidinobutanoate + H2O <=> 4-Aminobutanoate + Urea (R01990, EC 3.5.3.7). Catalysed by taurocyamine/4-guanidinobutanoate/3-guanidinopropanoate hydrolase: AGMAT (109293787).
  4-Aminobutanoate => 4-Guanidinobutanoate. L-Arginine + 4-Aminobutanoate <=> L-Ornithine + 4-Guanidinobutanoate (R01989, EC 2.1.4.1). Catalysed by glycine amidinotransferase: GATM.
  4-Aminobutanoate => Homocarnosine. Homocarnosine + H2O <=> 4-Aminobutanoate + L-Histidine (R01992, EC 3.4.13.18, 3.4.13.20). Catalysed by beta-Ala-His dipeptidase: CNDP1 (109302670); cytosolic nonspecific dipeptidase: CNDP2 (109302685).
  4-Aminobutyraldehyde => 4-Aminobutanoate. 4-Aminobutyraldehyde + NADP+ + H2O <=> 4-Aminobutanoate + NADPH + H+ (R01986, EC 1.2.1.3). Catalysed by aldehyde dehydrogenase (NAD+): ALDH2, ALDH3A2; aldehyde dehydrogenase family 9 member A1: ALDH9A1; aldehyde dehydrogenase family 7 member A1: ALDH7A1.
  4-Aminobutyraldehyde => 4-Aminobutanoate. 4-Aminobutyraldehyde + NAD+ + H2O <=> 4-Aminobutanoate + NADH + H+ (R02549, EC 1.2.1.3). Catalysed by aldehyde dehydrogenase (NAD+): ALDH2, ALDH3A2; aldehyde dehydrogenase family 9 member A1: ALDH9A1; aldehyde dehydrogenase family 7 member A1: ALDH7A1.
  Putrescine => N-Acetylputrescine. Acetyl-CoA + Putrescine <=> CoA + N-Acetylputrescine (R01154, EC 2.3.1.57). Catalysed by diamine N-acetyltransferase: SATL1 (109300638), SAT1 (109302369).
  S-Adenosylmethioninamine + Spermidine => Spermine. S-Adenosylmethioninamine + Spermidine <=> 5'-Methylthioadenosine + Spermine (R02869, EC 2.5.1.22). Catalysed by spermine synthase: SMS (109302737).
  Spermine => Spermidine. Spermine + Oxygen + H2O <=> Spermidine + 3-Aminopropanal + Hydrogen peroxide (R09076, EC 1.5.3.16). Catalysed by spermine oxidase: SMOX (109303918).
  L-Glutamate 5-semialdehyde => L-Glutamate. L-Glutamate 5-semialdehyde + NAD+ + H2O <=> L-Glutamate + NADH + H+ (R00245, EC 1.2.1.88). Catalysed by 1-pyrroline-5-carboxylate dehydrogenase: ALDH4A1.
  (S)-1-Pyrroline-5-carboxylate => L-Glutamate. (S)-1-Pyrroline-5-carboxylate + NAD+ + 2 H2O <=> L-Glutamate + NADH + H+ (R00707, EC 1.2.1.88). Catalysed by 1-pyrroline-5-carboxylate dehydrogenase: ALDH4A1.
  L-Proline => Hydroxyproline. L-Proline + 2-Oxoglutarate + Oxygen <=> Hydroxyproline + Succinate + CO2 (R01252, EC 1.14.11.2). Catalysed by prolyl 4-hydroxylase: P4HA2 (109289972), P4HA1 (109290947), P4HA3 (109297517).
  L-1-Pyrroline-3-hydroxy-5-carboxylate => Hydroxyproline. Hydroxyproline + NAD+ <=> L-1-Pyrroline-3-hydroxy-5-carboxylate + NADH + H+ (R03291, EC 1.5.1.2). Catalysed by pyrroline-5-carboxylate reductase: PYCR3.
  L-1-Pyrroline-3-hydroxy-5-carboxylate => Hydroxyproline. Hydroxyproline + NADP+ <=> L-1-Pyrroline-3-hydroxy-5-carboxylate + NADPH + H+ (R03293, EC 1.5.1.2). Catalysed by pyrroline-5-carboxylate reductase: PYCR3.
  L-4-Hydroxyglutamate semialdehyde => L-erythro-4-Hydroxyglutamate. L-erythro-4-Hydroxyglutamate + NADH + H+ <=> L-4-Hydroxyglutamate semialdehyde + NAD+ + H2O (R05051, EC 1.2.1.88). Catalysed by 1-pyrroline-5-carboxylate dehydrogenase: ALDH4A1.
  L-erythro-4-Hydroxyglutamate => (4R)-4-Hydroxy-2-oxoglutarate. L-erythro-4-Hydroxyglutamate + 2-Oxoglutarate <=> (4R)-4-Hydroxy-2-oxoglutarate + L-Glutamate (R05052, EC 2.6.1.1). Catalysed by aspartate aminotransferase, cytoplasmic: GOT1 (109287161), GOT1L1 (109295466); aspartate aminotransferase, mitochondrial: GOT2 (109289679).
  (4R)-4-Hydroxy-2-oxoglutarate => Glyoxylate + Pyruvate. (4R)-4-Hydroxy-2-oxoglutarate <=> Pyruvate + Glyoxylate (R00471, EC 4.1.3.16). Catalysed by 4-hydroxy-2-oxoglutarate aldolase: HOGA1 (109287532).
  L-1-Pyrroline-3-hydroxy-5-carboxylate => L-erythro-4-Hydroxyglutamate. L-1-Pyrroline-3-hydroxy-5-carboxylate + NAD+ + 2 H2O <=> L-erythro-4-Hydroxyglutamate + NADH + H+ (R04444, EC 1.2.1.88). Catalysed by 1-pyrroline-5-carboxylate dehydrogenase: ALDH4A1.
  L-1-Pyrroline-3-hydroxy-5-carboxylate => L-erythro-4-Hydroxyglutamate. L-1-Pyrroline-3-hydroxy-5-carboxylate + NADP+ + 2 H2O <=> L-erythro-4-Hydroxyglutamate + NADPH + H+ (R04445, EC 1.2.1.88). Catalysed by 1-pyrroline-5-carboxylate dehydrogenase: ALDH4A1.
  D-Proline => 1-Pyrroline-2-carboxylate. D-Proline + Oxygen <=> 1-Pyrroline-2-carboxylate + Hydrogen peroxide (R02894, EC 1.4.3.3). Catalysed by D-amino-acid oxidase: DAO (109290541).
  Peptide => L-Proline. Peptide + H2O <=> L-Proline + Peptide (R00135, EC 3.4.11.5). Catalysed by cytosol aminopeptidase: LAP3 (109303621).
  trans-3-Hydroxy-L-proline => 1-Pyrroline-2-carboxylate. trans-3-Hydroxy-L-proline <=> 1-Pyrroline-2-carboxylate + H2O (R04374, EC 4.2.1.77). Catalysed by trans-L-3-hydroxyproline dehydratase: L3HYPDH (109299284).

Modules complete in this genome
  Polyamine biosynthesis, arginine => ornithine => putrescine (M00134)
  GABA biosynthesis, eukaryotes, putrescine => GABA (M00135)
  Creatine pathway (M00047)
